KEGG_ORIGIN_RECOGNITION_COMPLEX_SUBUNIT_4
Populus trichocarpa, PlantGSEA

origin recognition complex subunit 4

Genes (1):
Potri.008G126300
